Riboflavin biosynthesis in Pedobacter metabolipauper

Class: Cofactor biosynthesis. Proteins placed by automatic annotation (unreviewed entries).

Sub-pathway: 2-hydroxy-3-oxobutyl phosphate from D-ribulose 5-phosphate
Step 1 of 1: 3,4-dihydroxy-2-butanone-4-phosphate synthase (EC 4.1.99.12); GTP cyclohydrolase II (EC 3.5.4.25). Genes: ribBA (ATK78_3380, A0A4R6SWT1)
  D-ribulose 5-phosphate = (2S)-2-hydroxy-3-oxobutyl phosphate + formate + H(+) [RHEA:18457]
  GTP + 4 H2O = 2,5-diamino-6-hydroxy-4-(5-phosphoribosylamino)-pyrimidine + formate + 2 phosphate + 3 H(+) [RHEA:23704]

Sub-pathway: 5-amino-6-(D-ribitylamino)uracil from GTP
Step 2 of 4: diaminohydroxyphosphoribosylaminopyrimidine deaminase (EC 3.5.4.26); 5-amino-6-(5-phosphoribosylamino)uracil reductase (EC 1.1.1.193). Genes: ATK78_0794 (A0A4R6T2T0)
  2,5-diamino-6-hydroxy-4-(5-phosphoribosylamino)-pyrimidine + H2O + H(+) = 5-amino-6-(5-phospho-D-ribosylamino)uracil + NH4(+) [RHEA:21868]
  5-amino-6-(5-phospho-D-ribitylamino)uracil + NADP(+) = 5-amino-6-(5-phospho-D-ribosylamino)uracil + NADPH + H(+) [RHEA:17845]

Sub-pathway: riboflavin from 2-hydroxy-3-oxobutyl phosphate and 5-amino-6-(D-ribitylamino)uracil
Step 1 of 2: 6,7-dimethyl-8-ribityllumazine synthase (EC 2.5.1.78). Genes: ribH (ATK78_3788, A0A4R6SRM3)
  (2S)-2-hydroxy-3-oxobutyl phosphate + 5-amino-6-(D-ribitylamino)uracil = 6,7-dimethyl-8-(1-D-ribityl)lumazine + phosphate + 2 H2O + H(+) [RHEA:26152]
